Organism: Pasteurella bettyae CCUG 2042. Proteins placed by automatic annotation (unreviewed entries).

Sub-pathway: CDP-diacylglycerol from sn-glycerol 3-phosphate
Step 1 of 3: glycerol-3-phosphate 1-O-acyltransferase (EC 2.3.1.15). Genes: plsB (HMPREF1052_1305, I3DAK6)
  sn-glycerol 3-phosphate + an acyl-CoA = a 1-acyl-sn-glycero-3-phosphate + CoA [RHEA:15325]
Step 2 of 3: 1-acylglycerol-3-phosphate O-acyltransferase (EC 2.3.1.51). Genes: plsC (HMPREF1052_1895, I3DIX3)
  a 1-acyl-sn-glycero-3-phosphate + an acyl-CoA = a 1,2-diacyl-sn-glycero-3-phosphate + CoA [RHEA:19709]
Step 3 of 3: phosphatidate cytidylyltransferase (EC 2.7.7.41). Genes: cdsA (HMPREF1052_0732, I3D676)
  a 1,2-diacyl-sn-glycero-3-phosphate + CTP + H(+) = a CDP-1,2-diacyl-sn-glycerol + diphosphate [RHEA:16229]

Pathway: CDP-diacylglycerol biosynthesis (phospholipid metabolism) in Pasteurella bettyae CCUG 2042.
